A KEGG organism pathway
Organism: Temnothorax americanus (Eukaryotes > Animals > Insects > Hymenoptera)
Projected from a reference pathway through KEGG orthologs, so not all of it need apply to this organism.
Only part of this genome's gene assignments is listed here.

[Reaction sequence 1]
1) UMP <=> UDP. ATP + UMP <=> ADP + UDP (R00158, EC 2.7.4.14). Catalysed by UMP-CMP kinase: Dak1 (143893478).
2) UDP <=> UTP. ATP + UDP <=> ADP + UTP (R00156, EC 2.7.4.6). Catalysed by nucleoside-diphosphate kinase: Nmdyn-d7 (143898408), 143904137, Awd (143907587).
3) UTP => CTP. ATP + UTP + Ammonia <=> ADP + Orthophosphate + CTP (R00571, EC 6.3.4.2). Catalysed by CTP synthase: 143898376. Alternatively: ATP + UTP + L-Glutamine + H2O <=> ADP + Orthophosphate + CTP + L-Glutamate (R00573, EC 6.3.4.2). Catalysed by CTP synthase: 143898376.
4) CTP <=> CDP. ATP + CDP <=> ADP + CTP (R00570, EC 2.7.4.6). Catalysed by nucleoside-diphosphate kinase: Nmdyn-d7, 143904137, Awd.

[Reaction sequence 2]
1) L-Glutamine => Carbamoyl phosphate. 2 ATP + L-Glutamine + HCO3- + H2O <=> 2 ADP + Orthophosphate + L-Glutamate + Carbamoyl phosphate (R00575, EC 6.3.5.5). Catalysed by carbamoyl-phosphate synthase / aspartate carbamoyltransferase / dihydroorotase: Rudimentary (143902548).
2) Carbamoyl phosphate => N-Carbamoyl-L-aspartate. Carbamoyl phosphate + L-Aspartate <=> Orthophosphate + N-Carbamoyl-L-aspartate (R01397, EC 2.1.3.2). Catalysed by carbamoyl-phosphate synthase / aspartate carbamoyltransferase / dihydroorotase: Rudimentary.
3) N-Carbamoyl-L-aspartate <=> (S)-Dihydroorotate. (S)-Dihydroorotate + H2O <=> N-Carbamoyl-L-aspartate (R01993, EC 3.5.2.3). Catalysed by carbamoyl-phosphate synthase / aspartate carbamoyltransferase / dihydroorotase: Rudimentary.
4) (S)-Dihydroorotate <=> Orotate. (S)-Dihydroorotate + Quinone <=> Orotate + Hydroquinone (R01868, EC 1.3.5.2). Catalysed by dihydroorotate dehydrogenase: Dhod (143895925).
5) Orotate + 5-Phospho-alpha-D-ribose 1-diphosphate <=> Orotidine 5'-phosphate. Orotidine 5'-phosphate + Diphosphate <=> Orotate + 5-Phospho-alpha-D-ribose 1-diphosphate (R01870, EC 2.4.2.10). Catalysed by uridine monophosphate synthetase: R-l (143903815).
6) Orotidine 5'-phosphate => UMP. Orotidine 5'-phosphate <=> UMP + CO2 (R00965, EC 4.1.1.23). Catalysed by uridine monophosphate synthetase: R-l.

[Reaction sequence 3 (genes listed for only part of it)]
1) Uracil <=> 5,6-Dihydrouracil. 5,6-Dihydrouracil + NADP+ <=> Uracil + NADPH + H+ (R00978, EC 1.3.1.2). Catalysed by dihydropyrimidine dehydrogenase (NADP+): Su(r) (143897009).
2) 5,6-Dihydrouracil <=> 3-Ureidopropionate. Reaction R02269.
3) 3-Ureidopropionate => beta-Alanine. 3-Ureidopropionate + H2O <=> beta-Alanine + CO2 + Ammonia (R00905, EC 3.5.1.6). Catalysed by beta-ureidopropionase: Pyd3 (143907103).
4) New starting compound: Thymine <=> (R)-5,6-Dihydrothymine. (R)-5,6-Dihydrothymine + NADP+ <=> Thymine + NADPH + H+ (R01415, EC 1.3.1.2). Catalysed by dihydropyrimidine dehydrogenase (NADP+): Su(r).
5) (R)-5,6-Dihydrothymine <=> (R)-3-Ureidoisobutyrate. Reaction R03055.
6) (R)-3-Ureidoisobutyrate => (R)-3-Amino-2-methylpropanoate. (R)-3-Ureidoisobutyrate + H2O <=> (R)-3-Amino-2-methylpropanoate + CO2 + Ammonia (R04666, EC 3.5.1.6). Catalysed by beta-ureidopropionase: Pyd3.

[Reaction sequence 4]
1) ADP => dADP. dADP + Thioredoxin disulfide + H2O <=> Thioredoxin + ADP (R02017, EC 1.17.4.1). Catalysed by ribonucleoside-diphosphate reductase subunit M2: Rnrs (143896961).
2) dADP => dATP. ATP + dADP <=> ADP + dATP (R01137, EC 2.7.4.6). Catalysed by nucleoside-diphosphate kinase: Nmdyn-d7, 143904137, Awd.
3) New starting compound: GDP => dGDP. dGDP + Thioredoxin disulfide + H2O <=> GDP + Thioredoxin (R02019, EC 1.17.4.1). Catalysed by ribonucleoside-diphosphate reductase subunit M2: Rnrs.
4) dGDP => dGTP. ATP + dGDP <=> ADP + dGTP (R01857, EC 2.7.4.6). Catalysed by nucleoside-diphosphate kinase: Nmdyn-d7, 143904137, Awd.
5) New starting compound: CDP => dCDP. dCDP + Thioredoxin disulfide + H2O <=> Thioredoxin + CDP (R02024, EC 1.17.4.1). Catalysed by ribonucleoside-diphosphate reductase subunit M2: Rnrs.
6) dCDP <=> dCTP. ATP + dCDP <=> ADP + dCTP (R02326, EC 2.7.4.6). Catalysed by nucleoside-diphosphate kinase: Nmdyn-d7, 143904137, Awd.
7) New starting compound: UDP => dUDP. dUDP + Thioredoxin disulfide + H2O <=> Thioredoxin + UDP (R02018, EC 1.17.4.1). Catalysed by ribonucleoside-diphosphate reductase subunit M2: Rnrs.
8) dUDP <=> dUTP. ATP + dUDP <=> ADP + dUTP (R02331, EC 2.7.4.6). Catalysed by nucleoside-diphosphate kinase: Nmdyn-d7, 143904137, Awd.

[Further reactions]
- dTMP => dTDP. ATP + dTMP <=> ADP + dTDP (R02094, EC 2.7.4.9). Catalysed by dTMP kinase: 143903968.
- dTDP <=> dTTP. ATP + dTDP <=> ADP + dTTP (R02093, EC 2.7.4.6). Catalysed by nucleoside-diphosphate kinase: Nmdyn-d7, 143904137, Awd.
- UMP => Uridine. UMP + H2O <=> Uridine + Orthophosphate (R00963, EC 3.1.3.5). Catalysed by 5'-nucleotidase: Nt5b (143898052); 5'-nucleotidase: 143896349.
- Uridine => UMP. ATP + Uridine <=> ADP + UMP (R00964, EC 2.7.1.48). Catalysed by uridine kinase: Uck (143900611), 143903359.
- Uracil <=> Pseudouridine 5'-phosphate. Uracil + D-Ribose 5-phosphate <=> Pseudouridine 5'-phosphate + H2O (R01055, EC 4.2.1.70). Catalysed by pseudouridylate synthase / pseudouridine kinase: 143903977.
- Uridine => UMP. UTP + Uridine <=> UDP + UMP (R00967). Catalysed by uridine kinase: Uck, 143903359.
- Uridine => UMP. GTP + Uridine <=> GDP + UMP (R00968, EC 2.7.1.48). Catalysed by uridine kinase: Uck, 143903359.
- Uridine => UMP. ITP + Uridine <=> IDP + UMP (R00970). Catalysed by uridine kinase: Uck, 143903359.
- Uridine <=> Uracil. Uridine + Orthophosphate <=> Uracil + alpha-D-Ribose 1-phosphate (R01876, EC 2.4.2.3). Catalysed by uridine phosphorylase: 143897410.
- Uridine => UMP. dGTP + Uridine <=> dGDP + UMP (R01880). Catalysed by uridine kinase: Uck, 143903359.
- Uridine => UMP. dTTP + Uridine <=> dTDP + UMP (R02097). Catalysed by uridine kinase: Uck, 143903359.
- Uridine => UMP. dCTP + Uridine <=> dCDP + UMP (R02327). Catalysed by uridine kinase: Uck, 143903359.
- Uridine => UMP. dUTP + Uridine <=> dUDP + UMP (R02332). Catalysed by uridine kinase: Uck, 143903359.
- UDP => UMP. UDP + H2O <=> UMP + Orthophosphate (R00155, EC 3.6.1.6). Catalysed by ectonucleoside triphosphate diphosphohydrolase 5/6: 143900479; soluble calcium-activated nucleotidase 1: 143898153.
- dUMP => dUDP. ATP + dUMP <=> ADP + dUDP (R02098, EC 2.7.4.9). Catalysed by dTMP kinase: 143903968.
- dUMP => Deoxyuridine. dUMP + H2O <=> Deoxyuridine + Orthophosphate (R02102, EC 3.1.3.5, 3.1.3.89). Catalysed by 5'-nucleotidase: Nt5b; 5'-deoxynucleotidase: 143907045; 5'-nucleotidase: 143896349.
- Deoxyuridine => dUMP. ATP + Deoxyuridine <=> ADP + dUMP (R02099, EC 2.7.1.145). Catalysed by deoxynucleoside kinase: Dnk (143899285), 143905318.
- Deoxyuridine <=> Uracil. Deoxyuridine + Orthophosphate <=> Uracil + 2-Deoxy-D-ribose 1-phosphate (R02484, EC 2.4.2.3). Catalysed by uridine phosphorylase: 143897410.
- dTMP => Thymidine. dTMP + H2O <=> Thymidine + Orthophosphate (R01569, EC 3.1.3.5, 3.1.3.89). Catalysed by 5'-nucleotidase: Nt5b; 5'-deoxynucleotidase: 143907045; 5'-nucleotidase: 143896349.
- Thymidine => dTMP. ATP + Thymidine <=> ADP + dTMP (R01567, EC 2.7.1.145). Catalysed by deoxynucleoside kinase: Dnk, 143905318.
- Cytidine => CMP. ATP + Cytidine <=> ADP + CMP (R00513, EC 2.7.1.48). Catalysed by uridine kinase: Uck, 143903359.
- CMP => Cytidine. CMP + H2O <=> Cytidine + Orthophosphate (R00511, EC 3.1.3.5). Catalysed by 5'-nucleotidase: Nt5b; 5'-nucleotidase: 143896349.
- Cytidine => CMP. UTP + Cytidine <=> UDP + CMP (R00516). Catalysed by uridine kinase: Uck, 143903359.
- CMP <=> CDP. ATP + CMP <=> ADP + CDP (R00512, EC 2.7.4.14). Catalysed by UMP-CMP kinase: Dak1.
- dCMP => dUMP. dCMP + H2O <=> dUMP + Ammonia (R01663, EC 3.5.4.12). Catalysed by dCMP deaminase: 143902894.
- dCMP => Deoxycytidine. dCMP + H2O <=> Deoxycytidine + Orthophosphate (R01664, EC 3.1.3.5, 3.1.3.89). Catalysed by 5'-nucleotidase: Nt5b; 5'-deoxynucleotidase: 143907045; 5'-nucleotidase: 143896349.
- Deoxycytidine => dCMP. ATP + Deoxycytidine <=> ADP + dCMP (R01666, EC 2.7.1.145). Catalysed by deoxynucleoside kinase: Dnk, 143905318.
- dCMP <=> dCDP. ATP + dCMP <=> ADP + dCDP (R01665, EC 2.7.4.14). Catalysed by UMP-CMP kinase: Dak1.
- 2'-Deoxy-5-hydroxymethylcytidine-5'-diphosphate => 2'-Deoxy-5-hydroxymethylcytidine-5'-triphosphate. 2'-Deoxy-5-hydroxymethylcytidine-5'-diphosphate + ATP <=> 2'-Deoxy-5-hydroxymethylcytidine-5'-triphosphate + ADP (R00139, EC 2.7.4.6). Catalysed by nucleoside-diphosphate kinase: Nmdyn-d7, 143904137, Awd.
- Deoxycytidine => Deoxyuridine. Deoxycytidine + H2O <=> Deoxyuridine + Ammonia (R02485, EC 3.5.4.5). Catalysed by cytidine deaminase: 143905252.
- Cytidine => CMP. GTP + Cytidine <=> GDP + CMP (R00517, EC 2.7.1.48). Catalysed by uridine kinase: Uck, 143903359.
- Cytidine => CMP. dATP + Cytidine <=> dADP + CMP (R01548). Catalysed by uridine kinase: Uck, 143903359.
- Cytidine => Uridine. Cytidine + H2O <=> Uridine + Ammonia (R01878, EC 3.5.4.5). Catalysed by cytidine deaminase: 143905252.
- Cytidine => CMP. dGTP + Cytidine <=> dGDP + CMP (R02091). Catalysed by uridine kinase: Uck, 143903359.
- Cytidine => CMP. dCTP + Cytidine <=> dCDP + CMP (R02371). Catalysed by uridine kinase: Uck, 143903359.
- Cytidine => CMP. dUTP + Cytidine <=> dUDP + CMP (R02372). Catalysed by uridine kinase: Uck, 143903359.
- P1,P4-Bis(5'-uridyl) tetraphosphate => UTP. P1,P4-Bis(5'-uridyl) tetraphosphate + H2O <=> UTP + UMP (R00969, EC 3.6.1.17). Catalysed by bis(5'-nucleosidyl)-tetraphosphatase: Apf (143897061).
- Pseudouridine => Pseudouridine 5'-phosphate. ATP + Pseudouridine <=> ADP + Pseudouridine 5'-phosphate (R03315, EC 2.7.1.83). Catalysed by pseudouridylate synthase / pseudouridine kinase: 143903977.

This pathway is Pyrimidine metabolism - Temnothorax americanus.
KEGG pathway tame00240
Class: Metabolism > Nucleotide metabolism

[Modules complete in this genome]
- Pyrimidine ribonucleotide biosynthesis, UMP => UDP/UTP,CDP/CTP (M00052)
